Menaquinone biosynthesis in Alkalicoccobacillus gibsonii FJAT-10019

Genome GCA_001719185.1 (Bacilli); 8 of 12 orthologous groups present.

- MenF, Isochorismate synthase (COG1169; EC 5.4.4.2): BGM20_10095 (AOL30948.1, 398 aa)
  chorismate = isochorismate
- MenD, 2-succinyl-5-enolpyruvyl-6-hydroxy-3-cyclohexene-1-carboxylate synthase (COG1165; EC 2.2.1.9): BGM20_09365 (AOL30835.1, 580 aa)
  isochorismate + 2-oxoglutarate + H(+) = 5-enolpyruvoyl-6-hydroxy-2-succinyl-cyclohex-3-ene-1-carboxylate + CO2
- MenH, 2-succinyl-6-hydroxy-2,4-cyclohexadiene-1-carboxylate synthase (COG0596; EC 4.2.99.20): BGM20_07345 (AOL30453.1, 273 aa), BGM20_09360 (AOL30834.1, 274 aa), BGM20_09810 (AOL30893.1, 273 aa), BGM20_10960 (AOL31109.1, 256 aa), BGM20_11175 (AOL31150.1, 269 aa), BGM20_15520 (AOL31934.1, 318 aa), BGM20_16045 (AOL32013.1, 325 aa), BGM20_16175 (AOL32037.1, 296 aa), BGM20_16685 (AOL32129.1, 284 aa), BGM20_16900 (AOL32170.1, 281 aa), BGM20_17800 (AOL32331.1, 300 aa), BGM20_18295 (AOL32417.1, 271 aa), BGM20_19465 (AOL32640.1, 286 aa), BGM20_20730 (AOL32858.1, 268 aa)
  5-enolpyruvoyl-6-hydroxy-2-succinyl-cyclohex-3-ene-1-carboxylate = (1R,6R)-6-hydroxy-2-succinyl-cyclohexa-2,4-diene-1-carboxylate + pyruvate
- MenE/FadK, O-succinylbenzoic acid-CoA ligase (COG0318; EC 6.2.1.26): BGM20_03680 (AOL29782.1, 549 aa), BGM20_08220 (AOL30620.1, 560 aa), BGM20_09350 (AOL30832.1, 486 aa), BGM20_17175 (AOL32224.1, 503 aa), BGM20_20410 (AOL32799.1, 513 aa), BGM20_20455 (AOL32808.1, 479 aa)
  2-succinylbenzoate + ATP + CoA = 2-succinylbenzoyl-CoA + AMP + diphosphate
- MenB, 1,4-dihydroxy-2-naphthoyl-CoA synthase (COG0447; EC 4.1.3.36): BGM20_09355 (AOL30833.1, 271 aa)
  2-succinylbenzoyl-CoA + H(+) = 1,4-dihydroxy-2-naphthoyl-CoA + H2O
- FadM, 1,4-dihydroxy-2-naphthoyl-CoA hydrolase (COG0824; EC 3.1.2.28): BGM20_03560 (AOL29758.1, 138 aa), BGM20_08150 (AOL30607.1, 147 aa)
  1,4-dihydroxy-2-naphthoyl-CoA + H2O = 1,4-dihydroxy-2-naphthoate + CoA + H(+)
- MenA, 1,4-dihydroxy-2-naphthoate polyprenyltransferase (COG1575; EC 2.5.1.74): BGM20_13515 (AOL31587.1, 311 aa)
  an all-trans-polyprenyl diphosphate + 1,4-dihydroxy-2-naphthoate + H(+) = a 2-demethylmenaquinol + CO2 + diphosphate
- MtnN, Futalosine hydrolase (COG0775; EC 3.2.2.26): BGM20_07530 (AOL30489.1, 231 aa)
  futalosine + H2O = dehypoxanthine futalosine + hypoxanthine
Not found in this genome: MenC (COG1441), MqnA (COG1427), Add (COG1816), MqnD (COG2107)
